Cellular respiration > oxidative phosphorylation > alternative NAD(P)H dehydrogenase activities > type-II NAD(P)H dehydrogenase activities
Acer truncatum, MapMan bin assignment (PLAZA 5.0)

Identifier: 2.4.2.1
Parent bin: Cellular respiration > oxidative phosphorylation > alternative NAD(P)H dehydrogenase activities
Child terms with annotated genes: Cellular respiration > oxidative phosphorylation > alternative NAD(P)H dehydrogenase activities > type-II NAD(P)H dehydrogenase activities > NAD(P)H dehydrogenase (NDA) (2); Cellular respiration > oxidative phosphorylation > alternative NAD(P)H dehydrogenase activities > type-II NAD(P)H dehydrogenase activities > NAD(P)H dehydrogenase (NDB) (4); Cellular respiration > oxidative phosphorylation > alternative NAD(P)H dehydrogenase activities > type-II NAD(P)H dehydrogenase activities > NAD(P)H dehydrogenase (NDC) (2)

Cellular respiration > oxidative phosphorylation > alternative NAD(P)H dehydrogenase activities > type-II NAD(P)H dehydrogenase activities > NAD(P)H dehydrogenase (NDA) (2):
- Atru.chr10.1980
- Atru.chr3.4193

Cellular respiration > oxidative phosphorylation > alternative NAD(P)H dehydrogenase activities > type-II NAD(P)H dehydrogenase activities > NAD(P)H dehydrogenase (NDB) (4):
Atru.chr6.3072 Atru.chr10.2015 Atru.chr6.3073 Atru.chr6.3071

Cellular respiration > oxidative phosphorylation > alternative NAD(P)H dehydrogenase activities > type-II NAD(P)H dehydrogenase activities > NAD(P)H dehydrogenase (NDC) (2):
Atru.BG.96.p, Atru.chr4.1109
